# Ribosome - Arthrobacter polaris
KEGG pathway apoa03010
Organism: Arthrobacter polaris (Prokaryotes > Bacteria > Actinomycetota > Arthrobacter)
Genes are placed on KEGG's reference pathway by orthology. The organism may not use every step.
Only part of this genome's gene assignments is listed here.
Class: Genetic Information Processing > Translation

Genes
  J0916_16880: 23S ribosomal RNA [K01980]
  rplA (J0916_12315): large subunit ribosomal protein L1 [K02863]
  rplJ (J0916_12300): large subunit ribosomal protein L10 [K02864]
  rplK (J0916_12320): large subunit ribosomal protein L11 [K02867]
  rplN (J0916_12185): large subunit ribosomal protein L14 [K02874]
  rplO (J0916_12145): large subunit ribosomal protein L15 [K02876]
  rplP (J0916_12200): large subunit ribosomal protein L16 [K02878]
  rplQ (J0916_12070): large subunit ribosomal protein L17 [K02879]
  rplT (J0916_03915): large subunit ribosomal protein L20 [K02887]
  rplU (J0916_07965): large subunit ribosomal protein L21 [K02888]
  rplV (J0916_12210): large subunit ribosomal protein L22 [K02890]
  rplW (J0916_12225): large subunit ribosomal protein L23 [K02892]
  J0916_02425: 50S ribosomal protein L25/general stress protein Ctc [K02897]
  rpmA (J0916_07960): large subunit ribosomal protein L27 [K02899]
  rpmB (J0916_15440): large subunit ribosomal protein L28 [K02902]
  rplC (J0916_12235): large subunit ribosomal protein L3 [K02906]
  rpmF (J0916_08735): large subunit ribosomal protein L32 [K02911]
  rpmG (J0916_15445): large subunit ribosomal protein L33 [K02913]
  rpmH (J0916_14860): large subunit ribosomal protein L34 [K02914]
  rpmI (J0916_03910): large subunit ribosomal protein L35 [K02916]
  rpmJ (J0916_12090): large subunit ribosomal protein L36 [K02919]
  rplD (J0916_12230): large subunit ribosomal protein L4 [K02926]
  rplE (J0916_12175): large subunit ribosomal protein L5 [K02931]
  rplL (J0916_12295): large subunit ribosomal protein L7/L12 [K02935]
  rplI (J0916_15110): large subunit ribosomal protein L9 [K02939]
  rpsA (J0916_07065): small subunit ribosomal protein S1 [K02945]
  rpsK (J0916_12080): small subunit ribosomal protein S11 [K02948]
  rpsM (J0916_12085): small subunit ribosomal protein S13 [K02952]
  rpsN (J0916_15450): small subunit ribosomal protein S14 [K02954]
  rpsO (J0916_03710): small subunit ribosomal protein S15 [K02956]
  rpsP (J0916_08630): small subunit ribosomal protein S16 [K02959]
  rpsQ (J0916_12190): small subunit ribosomal protein S17 [K02961]
  rpsS (J0916_12215): small subunit ribosomal protein S19 [K02965]
  rpsB (J0916_03420): small subunit ribosomal protein S2 [K02967]
  rpsT (J0916_07435): 30S ribosomal protein S20 [K02968]
  rpsC (J0916_12205): small subunit ribosomal protein S3 [K02982]
  rpsD (J0916_07660): small subunit ribosomal protein S4 [K02986]
  rpsE (J0916_12155): small subunit ribosomal protein S5 [K02988]
  rpsF (J0916_15095): small subunit ribosomal protein S6 [K02990]
  rpsG (J0916_12260): small subunit ribosomal protein S7 [K02992]
  rpsH (J0916_12170): small subunit ribosomal protein S8 [K02994]
  rpsI (J0916_12050): small subunit ribosomal protein S9 [K02996]
